Ligases: forming carbon-nitrogen bonds (EC 6.3) in the metabolic network seed_Opt208964_1 of Pseudomonas aeruginosa (strain ATCC 15692 / DSM 22644 / CIP 104116 / JCM 14847 / LMG 12228 / 1C / PRS 101 / PAO1)

- L-Glutamate:ammonia ligase (ADP-forming) (rxn00187): ATP + NH4(+) + L-glutamate => ADP + H(+) + L-glutamine + phosphate [cytoplasm]. Genes: peg.5116. EC 6.3.1.2
- L-glutamate:L-cysteine gamma-ligase (ADP-forming) (rxn00646): ATP + L-cysteine + L-glutamate => ADP + gamma-L-glutamyl-L-cysteine + H(+) + phosphate [cytoplasm]. Genes: peg.5200. EC 6.3.2.2
- Undecaprenyl-diphospho-N-acetylmuramoyl-(N-acetylglucosamine)- (rxn03406): ATP + NH4(+) + undecaprenyldiphospho-N-acetyl-(N-acetylglucosaminyl)muramoyl-L-alanyl-D-glutamyl-L-lysyl-D-alanyl-D-alanine => ADP + undecaprenyldiphospho-N-acetyl-(N-acetylglucosaminyl)muramoyl-L-alanyl-D-glutaminyl-L-lysyl-D-alanyl-D-alanine + phosphate [cytoplasm]. Genes: peg.5116. EC 6.3.1.2
- gamma-L-glutamyl-L-cysteine:glycine ligase (ADP-forming) (rxn00351): gamma-L-glutamyl-L-cysteine + ATP + glycine => ADP + H(+) + glutathione + phosphate [cytoplasm]. Genes: peg.408. EC 6.3.2.3
- (R)-Pantoate:beta-alanine ligase (AMP-forming) (rxn01791): ATP + beta-alanine + (R)-pantoate => diphosphate + AMP + H(+) + (R)-pantothenate [cytoplasm]. Genes: peg.4728. EC 6.3.2.1
- (R)-4'-Phosphopantothenate:L-cysteine ligase (rxn12512): ATP + (R)-4'-phosphopantothenate + L-cysteine => diphosphate + AMP + H(+) + N-[(R)-4-phosphopantothenoyl]-L-cysteine [cytoplasm]. Genes: peg.5317. EC 6.3.2.51, 6.3.2.5
- 2-(Formamido)-N1-(5-phosphoribosyl)acetamidine cyclo-ligase (ADP-forming) (rxn02937): 5-amino-1-(5-phospho-beta-D-ribosyl)imidazole + ADP + H(+) + phosphate <=> 2-formamido-N(1)-(5-O-phospho-beta-D-ribosyl)acetamidine + ATP [cytoplasm]. Genes: peg.946. EC 6.3.3.1
- 10-Formyltetrahydrofolate:L-glutamate ligase (ADP-forming) (rxn01210): (6R)-10-formyltetrahydrofolate + ATP + 2 H(+) + L-glutamate => ADP + (6R)-10-Formyltetrahydropteroyldiglutamate + phosphate [cytoplasm]. Genes: peg.3111. EC 6.3.2.12, 6.3.2.17
- 7,8-dihydropteroate:L-glutamate ligase (ADP-forming) (rxn01603): ATP + 7,8-dihydropteroate + L-glutamate => ADP + H(+) + 7,8-dihydrofolate + phosphate [cytoplasm]. Genes: peg.3111. EC 6.3.2.17, 6.3.2.12
- Tetrahydrofolate:L-glutamate gamma-ligase (ADP-forming) (rxn00689): (6S)-5,6,7,8-tetrahydrofolate + ATP + 2 H(+) + L-glutamate => tetrahydrofolyl-poly(glutamic acid) macromolecule + ADP + phosphate [cytoplasm]. Genes: peg.3111. EC 6.3.2.17
- ATP:lipoate adenylyltransferase (rxn07584): diphosphate + (R)-lipoyl-5'-AMP <=> ATP + (R)-lipoate + H(+) [cytoplasm]. Genes: peg.4286. EC 6.3.1.20
- UDP-N-acetylmuramoyl-L-alanyl-D-glutamyl-meso-2,6-diaminoheptanedioate:D-alanyl-D-alanine ligase(ADP-forming) (rxn03164): D-alanyl-D-alanine + ATP + UDP-N-acetyl-alpha-D-muramoyl-L-alanyl-gamma-D-glutamyl-meso-2,6-diaminopimelate => ADP + UDP-N-acetylmuramoyl-L-alanyl-D-glutamyl-6-carboxy-L-lysyl-D-alanyl- D-alanine + phosphate [cytoplasm]. Genes: peg.4416. EC 6.3.2.10
- UDP-N-acetylmuramate:L-alanine ligase (ADP-forming) (rxn02286): L-alanine + UDP-N-acetyl-alpha-D-muramate + ATP => ADP + H(+) + UDP-N-acetyl-alpha-D-muramoyl-L-alanine + phosphate [cytoplasm]. Genes: peg.4411. EC 6.3.2.8
- Undecaprenyl-diphospho-N-acetylmuramoyl-(N-acetylglucosamine)- (rxn03409): ATP + di-trans,octa-cis-undecaprenyl diphospho-[N-acetyl-alpha-D-glucosaminyl-(1->4)]-N-acetyl-alpha-D-muramoyl-L-alanyl-D-glutamyl-meso-2,6-diaminopimeloyl-D-alanyl-D-alanine + NH4(+) => ADP + undecaprenyldiphospho-N-acetyl-(N-acetyl-D-glucosaminyl)muramoyl-L-alanyl-D-glutaminyl-meso-2,6-diaminopimeloyl-D-alanyl-D-alanine + phosphate [cytoplasm]. Genes: peg.5116. EC 6.3.1.2
- biotin-carboxyl-carrier-protein:carbon-dioxide ligase (ADP-forming) (rxn06672): hydrogencarbonate + ATP + Holo-[carboxylase] <=> ADP + Carboxybiotin-carboxyl-carrier protein + phosphate [cytoplasm]. Genes: peg.4844 and peg.4845. EC 6.3.4.14
- 5-Formyltetrahydrofolate cyclo-ligase (ADP-forming) (rxn01653): (6S)-5-formyl-5,6,7,8-tetrahydrofolate + ATP => ADP + (6R)-5,10-methenyltetrahydrofolate + phosphate [cytoplasm]. Genes: peg.5225. EC 6.3.3.2
- 5'-Phosphoribosylformylglycinamide:L-glutamine amido-ligase (ADP-forming) (rxn03084): N(2)-formyl-N(1)-(5-phospho-beta-D-ribosyl)glycinamide + ATP + L-glutamine + H2O => ADP + 2-formamido-N(1)-(5-O-phospho-beta-D-ribosyl)acetamidine + H(+) + L-glutamate + phosphate [cytoplasm]. Genes: peg.3762. EC 6.3.5.3
- glycinamide ribonucleotide transformylase (rxn04783): N(1)-(5-phospho-beta-D-ribosyl)glycinamide + ATP + formate => N(2)-formyl-N(1)-(5-phospho-beta-D-ribosyl)glycinamide + ADP + H(+) + phosphate [cytoplasm]. Genes: peg.3750. EC 6.3.1.21
- Xanthosine-5'-phosphate:L-glutamine amido-ligase (AMP-forming) (rxn00917): XMP + ATP + L-glutamine + H2O => GMP + diphosphate + AMP + 2 H(+) + L-glutamate [cytoplasm]. Genes: peg.3768. EC 6.3.5.2
- deamido-NAD+:ammonia ligase (AMP-forming) (rxn00138): deamido-NAD(+) + ATP + NH4(+) => diphosphate + NAD(+) + AMP + H(+) [cytoplasm]. Genes: peg.4917. EC 6.3.1.5
- (R)-4'-Phosphopantothenate:L-cysteine ligase (rxn09177): CTP + (R)-4'-phosphopantothenate + L-cysteine => CMP + diphosphate + H(+) + N-[(R)-4-phosphopantothenoyl]-L-cysteine [cytoplasm]. Genes: peg.5317. EC 6.3.2.5
- 5-Phospho-D-ribosylamine:glycine ligase (ADP-forming) (rxn02895): 5-phospho-beta-D-ribosylamine + ATP + glycine => N(1)-(5-phospho-beta-D-ribosyl)glycinamide + ADP + H(+) + phosphate [cytoplasm]. Genes: peg.4852. EC 6.3.4.13
- UTP:ammonia ligase (ADP-forming) (rxn00410): UTP + ATP + NH4(+) <=> CTP + ADP + 2 H(+) + phosphate [cytoplasm]. Genes: peg.3637. EC 6.3.4.2
- D-alanine:D-alanine ligase (ADP-forming) (rxn00851): 2 D-alanine + ATP => ADP + D-alanyl-D-alanine + H(+) + phosphate [cytoplasm]. Genes: peg.4410 or peg.4200. EC 6.3.2.4
- biotin:CoA ligase (AMP-forming) (rxn00792): biotinyl-5'-AMP + diphosphate => ATP + biotin + H(+) [cytoplasm]. Genes: peg.4280. EC 6.3.4.15, 6.3.4.10, 6.3.4.11, 6.3.4.9
- UTP:L-glutamine amido-ligase (ADP-forming) (rxn00412): UTP + ATP + L-glutamine + H2O => CTP + ADP + 2 H(+) + L-glutamate + phosphate [cytoplasm]. Genes: peg.3637. EC 6.3.4.2
- UDP-N-acetylmuramoyl-L-alanyl-D-glutamate:(L)-meso-2,6-diaminoheptanedioate gamma-ligase (ADP-forming) (rxn02011): ATP + UDP-N-acetyl-alpha-D-muramoyl-L-alanyl-D-glutamate + meso-2,6-diaminopimelate => ADP + UDP-N-acetyl-alpha-D-muramoyl-L-alanyl-gamma-D-glutamyl-meso-2,6-diaminopimelate + H(+) + phosphate [cytoplasm]. Genes: peg.4417. EC 6.3.2.13
- cobyrinate:L-glutamine amido-ligase (ADP-forming) (rxn06979): 2 ADP + Cob(II)yrinate diamide + 3 H(+) + 2 L-glutamate + 2 phosphate <=> 2 ATP + cob(II)yrinate + 2 L-glutamine + 2 H2O [cytoplasm]. Genes: peg.1274. EC 6.3.5.11
- L-Citrulline:L-aspartate ligase (AMP-forming) (rxn01434): diphosphate + AMP + Argininosuccinic acid <=> L-aspartate + ATP + L-citrulline [cytoplasm]. Genes: peg.3525. EC 6.3.4.5
- Undecaprenyl-diphospho-N-acetylmuramoyl-(N-acetylglucosamine)-L-alanyl-gamma-D-glutamyl-L-lysyl-D-alanyl-D-alanine:ammonia ligase (ADP-forming) (rxn03407): beta-D-GlcNAc-(1->4)-Mur2Ac(oyl-L-Ala-gamma-D-Glu-L-Lys-D-Ala-D-Ala)-di-trans,octa-cis-undecaprenyl diphosphate + ATP + NH4(+) => ADP + beta-D-GlcNAc-(1->4)-Mur2Ac(oyl-L-Ala-D-isoglutaminyl-L-Lys-D-Ala-D-Ala)-di-trans,octa-cis-undecaprenyl diphosphate + H(+) + phosphate [cytoplasm]. Genes: peg.5116. EC 6.3.5.-
- UDP-N-acetylmuramoyl-L-alanine:D-glutamate ligase(ADP-forming) (rxn02008): ATP + D-glutamate + UDP-N-acetyl-alpha-D-muramoyl-L-alanine => ADP + UDP-N-acetyl-alpha-D-muramoyl-L-alanyl-D-glutamate + H(+) + phosphate [cytoplasm]. Genes: peg.4414. EC 6.3.2.9
- R05225 (rxn03540): 4 ADP + adenosylcob(III)yrate + 4 H(+) + 4 L-glutamate + 4 phosphate <=> 4 ATP + adenosylcob(III)yrinate a,c-diamide + 4 L-glutamine + 4 H2O [cytoplasm]. Genes: peg.1278. EC 6.3.5.10
- adenosylcobyric acid:(R)-1-aminopropan-2-ol ligase (ADP-forming) (rxn05054): (R)-1-aminopropan-2-ol + ATP + adenosylcob(III)yrate <=> ADP + adenosylcob(III)inamide + H(+) + phosphate [cytoplasm]. Genes: peg.1276. EC 6.3.1.10
- L-aspartate:L-glutamine amido-ligase (AMP-forming) (rxn00416): L-aspartate + ATP + L-glutamine + H2O => L-asparagine + diphosphate + AMP + H(+) + L-glutamate [cytoplasm]. Genes: peg.3459 or peg.51 or peg.2084. EC 6.3.5.4
- adenosylcobyric acid:(R)-1-aminopropan-2-yl phosphate ligase (rxn04384): ADP + adenosylcob(III)inamide phosphate + H(+) + phosphate <=> (R)-1-aminopropan-2-yl phosphate + ATP + adenosylcob(III)yrate [cytoplasm]. Genes: peg.1276. EC 6.3.1.10
- 1-(5-Phosphoribosyl)-5-amino-4-carboxyimidazole:L-aspartate ligase (ADP-forming) (rxn03147): L-aspartate + ATP + 5-amino-1-(5-phospho-D-ribosyl)imidazole-4-carboxylate => (2S)-2-[5-amino-1-(5-phospho-beta-D-ribosyl)imidazole-4-carboxamido]succinate + ADP + 2 H(+) + phosphate [cytoplasm]. Genes: peg.1014. EC 6.3.2.6
- IMP:L-aspartate ligase (GDP-forming) (rxn00838): IMP + GTP + L-aspartate + 2 H(+) => GDP + N6-(1,2-Dicarboxyethyl)-AMP + phosphate [cytoplasm]. Genes: peg.4935. EC 6.3.4.4
- hydrogen-carbonate:L-glutamine amido-ligase (ADP-forming, carbamate-phosphorylating) (rxn00414): hydrogencarbonate + 2 ATP + L-glutamine + H2O => 2 ADP + carbamoyl phosphate + 2 H(+) + L-glutamate + phosphate [cytoplasm]. Genes: peg.4754 and peg.4756. EC 6.3.5.5, 6.3.4.16
- 7,8-Diaminononanoate:carbon-dioxide cyclo-ligase (rxn02277): (7R,8S)-7,8-diammoniononanoate + ATP + CO2 => (4R,5S)-dethiobiotin + ADP + 3 H(+) + phosphate [cytoplasm]. Genes: peg.505. EC 6.3.3.3
